MapMan bin: Coenzyme metabolism > pyridoxalphosphate biosynthesis > salvage biosynthetic pathway > pyridoxal kinase (SNO1/SOS4)
Species: Petunia axillaris
Database: MapMan bin assignment (PLAZA 5.0)
Identifier: 7.7.2.1
Parent bin: Coenzyme metabolism > pyridoxalphosphate biosynthesis > salvage biosynthetic pathway

Genes assigned to this bin (1):
- Peaxi162Scf00803g00528
